Lanosterol biosynthesis in Sylvia borin

Class: Terpene metabolism. Proteins placed by automatic annotation (unreviewed entries).

Sub-pathway: lanosterol from farnesyl diphosphate
Step 1 of 3: squalene synthase (EC 2.5.1.21). Genes: Fdft1 (SYLBOR_R01941, A0A7L1FS52)
  2 (2E,6E)-farnesyl diphosphate + NADPH + H(+) = squalene + 2 diphosphate + NADP(+) [RHEA:32295]
  2 (2E,6E)-farnesyl diphosphate + NADH + H(+) = squalene + 2 diphosphate + NAD(+) [RHEA:32299]
  presqualene diphosphate + NADPH + H(+) = squalene + diphosphate + NADP(+) [RHEA:22232]
  2 (2E,6E)-farnesyl diphosphate = presqualene diphosphate + diphosphate [RHEA:22672]
  presqualene diphosphate + NADH + H(+) = squalene + diphosphate + NAD(+) [RHEA:22228]
Step 2 of 3: squalene monooxygenase (EC 1.14.14.17). Genes: Sqle (SYLBOR_R10859, A0A7L1FYA5)
  squalene + reduced [NADPH--hemoprotein reductase] + O2 = (S)-2,3-epoxysqualene + oxidized [NADPH--hemoprotein reductase] + H2O + H(+) [RHEA:25282]
